# Carotenoid biosynthesis - Limnohabitans sp. 63ED37-2
KEGG pathway lih00906
Organism: Limnohabitans sp. 63ED37-2 (Prokaryotes > Bacteria > Betaproteobacteria > Limnohabitans)
Genes are placed on KEGG's reference pathway by orthology. The organism may not use every step.
Class: Metabolism > Metabolism of terpenoids and polyketides

[Lycopene biosynthesis, geranylgeranyl-PP => lycopene (module M00097, complete in this genome)]
1) Geranylgeranyl diphosphate => Prephytoene diphosphate. 2 Geranylgeranyl diphosphate <=> Diphosphate + Prephytoene diphosphate (R02065, EC 2.5.1.32). Catalysed by 15-cis-phytoene synthase: crtB_1 (L63ED372_00646), crtB_2 (L63ED372_01026).
2) Prephytoene diphosphate => 15-cis-Phytoene. Prephytoene diphosphate <=> Diphosphate + 15-cis-Phytoene (R04218, EC 2.5.1.32). Catalysed by 15-cis-phytoene synthase: crtB_1, crtB_2.
3) 15-cis-Phytoene => 15,9'-dicis-Phytofluene. Reaction R09653. No gene is listed for this step.
4) 15,9'-dicis-Phytofluene => 9,15,9'-tricis-zeta-Carotene. Reaction R09654. No gene is listed for this step.
5) 9,15,9'-tricis-zeta-Carotene => 9,9'-dicis-zeta-Carotene. Reaction R09655. No gene is listed for this step.
6) 9,9'-dicis-zeta-Carotene => 7,9,9'-tricis-Neurosporene. Reaction R09656. No gene is listed for this step.
7) 7,9,9'-tricis-Neurosporene => 7,9,7',9'-tetracis-Lycopene. Reaction R09658. No gene is listed for this step.
8) 7,9,7',9'-tetracis-Lycopene => Lycopene. Reaction R07512. No gene is listed for this step.
9) From the product of step 2: 15-cis-Phytoene => all-trans-Phytofluene. 15-cis-Phytoene + Acceptor <=> all-trans-Phytofluene + Reduced acceptor (R09692, EC 1.3.99.28, 1.3.99.29, 1.3.99.31). Catalysed by phytoene desaturase: crtI (L63ED372_00647).
10) all-trans-Phytofluene => all-trans-zeta-Carotene. all-trans-Phytofluene + Acceptor <=> all-trans-zeta-Carotene + Reduced acceptor (R04787, EC 1.3.99.28, 1.3.99.29, 1.3.99.31). Catalysed by phytoene desaturase: crtI.
11) all-trans-zeta-Carotene => all-trans-Neurosporene. all-trans-zeta-Carotene + Reduced acceptor + Oxygen <=> all-trans-Neurosporene + 2 H2O + Acceptor (R04798, EC 1.3.99.26, 1.3.99.28, 1.3.99.31). Catalysed by phytoene desaturase: crtI.
12) all-trans-Neurosporene => Lycopene. all-trans-Neurosporene + Reduced acceptor + Oxygen <=> Lycopene + Acceptor + 2 H2O (R04800, EC 1.3.99.26, 1.3.99.31). Catalysed by phytoene desaturase: crtI.

[Spirilloxanthin biosynthesis, bacteria, lycopene => spirilloxanthin (module M01039, complete in this genome)]
1) Lycopene => 1-Hydroxy-1,2-dihydrolycopene. Lycopene + H2O <=> 1-Hydroxy-1,2-dihydrolycopene (R07519, EC 4.2.1.131). Catalysed by carotenoid 1,2-hydratase: crtC (L63ED372_00639).
2) 1-Hydroxy-1,2-dihydrolycopene => 3,4-Dehydrorhodopin. 1-Hydroxy-1,2-dihydrolycopene + Acceptor <=> 3,4-Dehydrorhodopin + Reduced acceptor (R07520, EC 1.3.99.27). Catalysed by 1-hydroxycarotenoid 3,4-desaturase: crtD (L63ED372_00638).
3) 3,4-Dehydrorhodopin => Anhydrorhodovibrin. 3,4-Dehydrorhodopin + S-Adenosyl-L-methionine <=> Anhydrorhodovibrin + S-Adenosyl-L-homocysteine (R07521, EC 2.1.1.210). Catalysed by demethylspheroidene O-methyltransferase: crtF (L63ED372_00626).
4) Anhydrorhodovibrin => Rhodovibrin. Anhydrorhodovibrin + H2O <=> Rhodovibrin (R07522, EC 4.2.1.131). Catalysed by carotenoid 1,2-hydratase: crtC.
5) Rhodovibrin <=> Hydroxyspirilloxanthin (R07523, EC 1.3.99.27). Catalysed by 1-hydroxycarotenoid 3,4-desaturase: crtD.
6) Hydroxyspirilloxanthin => Spirilloxanthin. Hydroxyspirilloxanthin + S-Adenosyl-L-methionine <=> Spirilloxanthin + S-Adenosyl-L-homocysteine (R07524, EC 2.1.1.210). Catalysed by demethylspheroidene O-methyltransferase: crtF.

[Further reactions]
gamma-Carotene => 1'-Hydroxy-gamma-carotene. gamma-Carotene + H2O <=> 1'-Hydroxy-gamma-carotene (R07516, EC 4.2.1.131). Catalysed by carotenoid 1,2-hydratase: crtC.
1'-Hydroxy-1',2'-dihydro-beta,psi-caroten-4'-one => Thiothece-474. 1'-Hydroxy-1',2'-dihydro-beta,psi-caroten-4'-one + S-Adenosyl-L-methionine <=> Thiothece-474 + S-Adenosyl-L-homocysteine (R12753, EC 2.1.1.210). Catalysed by demethylspheroidene O-methyltransferase: crtF.
Prephytoene diphosphate => 15-cis-Phytoene. Prephytoene diphosphate <=> all-trans-Phytoene + Diphosphate (R07270, EC 2.5.1.32). Catalysed by 15-cis-phytoene synthase: crtB_1, crtB_2.
all-trans-Neurosporene => Chloroxanthin. all-trans-Neurosporene + H2O <=> Chloroxanthin (R07532, EC 4.2.1.131). Catalysed by carotenoid 1,2-hydratase: crtC.
Chloroxanthin => 3,4-Dihydrospheroidene. Chloroxanthin + S-Adenosyl-L-methionine <=> 3,4-Dihydrospheroidene + S-Adenosyl-L-homocysteine (R07533, EC 2.1.1.210). Catalysed by demethylspheroidene O-methyltransferase: crtF.
Chloroxanthin <=> Demethylspheroidene (R07534, EC 1.3.99.27). Catalysed by 1-hydroxycarotenoid 3,4-desaturase: crtD.
Demethylspheroidene => Spheroidene. Demethylspheroidene + S-Adenosyl-L-methionine <=> Spheroidene + S-Adenosyl-L-homocysteine (R07535, EC 2.1.1.210). Catalysed by demethylspheroidene O-methyltransferase: crtF.
Spheroidene => Hydroxyspheroidene. Spheroidene + H2O <=> Hydroxyspheroidene (R07536, EC 4.2.1.131). Catalysed by carotenoid 1,2-hydratase: crtC.
Spheroidenone => Hydroxyspheroidenone. Spheroidenone + H2O <=> Hydroxyspheroidenone (R07539, EC 4.2.1.131). Catalysed by carotenoid 1,2-hydratase: crtC.
1-Hydroxy-1,2-dihydrolycopene => 3,4-Dihydroanhydrorhodovibrin. 1-Hydroxy-1,2-dihydrolycopene + S-Adenosyl-L-methionine <=> 3,4-Dihydroanhydrorhodovibrin + S-Adenosyl-L-homocysteine (R07527, EC 2.1.1.210). Catalysed by demethylspheroidene O-methyltransferase: crtF.
3,4-Dihydroanhydrorhodovibrin => 3',4'-Dihydrorhodovibrin. 3,4-Dihydroanhydrorhodovibrin + H2O <=> 3',4'-Dihydrorhodovibrin (R07528, EC 4.2.1.131). Catalysed by carotenoid 1,2-hydratase: crtC.
3',4'-Dihydrorhodovibrin => 3,4,3',4'-Tetrahydrospirilloxanthin. 3',4'-Dihydrorhodovibrin + S-Adenosyl-L-methionine <=> 3,4,3',4'-Tetrahydrospirilloxanthin + S-Adenosyl-L-homocysteine (R07529, EC 2.1.1.210). Catalysed by demethylspheroidene O-methyltransferase: crtF.
Chlorobactene => Hydroxychlorobactene. Chlorobactene + H2O <=> Hydroxychlorobactene (R07543, EC 4.2.1.131). Catalysed by carotenoid 1,2-hydratase: crtC.
1'-Hydroxy-gamma-carotene <=> 1'-Hydroxytorulene (R07517, EC 1.14.99.-). Catalysed by 1-hydroxycarotenoid 3,4-desaturase: crtD.

[Modules complete in this genome]
Lycopene biosynthesis, geranylgeranyl-PP => lycopene (M00097)
Spirilloxanthin biosynthesis, bacteria, lycopene => spirilloxanthin (M01039)
